Organism: Ceraceosorus bombacis. Proteins placed by automatic annotation (unreviewed entries).

Member: glycogen(starch) synthase (EC 2.4.1.11). Genes: A0A0P1BD44
  [(1->4)-alpha-D-glucosyl](n) + UDP-alpha-D-glucose = [(1->4)-alpha-D-glucosyl](n+1) + UDP + H(+) [RHEA:18549]
Other members. Genes: A0A0P1B877

Pathway: glycogen biosynthesis (glycan biosynthesis) in Ceraceosorus bombacis.
